Pantothenate/CoA biosynthesis in Cupriavidus necator N-1

Genome GCF_000219215.1 (Betaproteobacteria); 8 of 13 orthologous groups present.

- PanB, Ketopantoate hydroxymethyltransferase (COG0413; EC 2.1.2.11): CNE_RS14830 (WP_041228460.1, 273 aa)
- PanE, Ketopantoate reductase (COG1893; EC 1.1.1.169): CNE_RS26330 (WP_013953337.1, 325 aa), CNE_RS26440 (WP_013953359.1, 312 aa)
- PanD, Aspartate 1-decarboxylase (COG0853; EC 4.1.1.11): CNE_RS15060 (WP_013957958.1, 120 aa)
- GadA, Aspartate 1-decarboxylase (COG0076; EC 4.1.1.11): CNE_RS08735 (WP_238553069.1, 552 aa)
- PanC, Pantothenate synthetase (pantoate--beta-alanine ligase, AMP-forming) (COG0414; EC 6.3.2.1): CNE_RS14175 (WP_013957795.1, 282 aa)
- CoaBC, Phosphopantothenoylcysteine synthetase (COG0452; EC 4.1.1.36;EC 6.3.2.5): CNE_RS14650 (WP_013957881.1, 400 aa)
- CoaD, Phosphopantetheine adenylyltransferase (COG0669; EC 2.7.7.3): CNE_RS01885 (WP_010814369.1, 161 aa)
- CoaE, Dephospho-CoA kinase (COG0237; EC 2.7.1.24): CNE_RS15605 (WP_013958061.1, 208 aa)
Not found in this genome: aPPS (COG1701), CoaA (COG1072), PanK (COG5146), PoK (COG1829), CAB4 (COG1019)
